superpathway of adenosine nucleotides de novo biosynthesis I

Organism: Manihot esculenta
Source: CassavaCyc table of unknown date (computationally predicted pathway/genome database)

Identifier: PWY-7229
Pathway class: Purine Nucleotide De Novo Biosynthesis
Sub-pathways: adenosine deoxyribonucleotides de novo biosynthesis; adenosine ribonucleotides de novo biosynthesis
Linked pathways: L-aspartate -> L-aspartate biosynthesis; IMP -> Inosine-5'-phosphate Biosynthesis
Evidence in the reference record: computational

Summary (from the reference record of this pathway):
The first purine nucleotide that is synthesized de novo is IMP (IMP). IMP is converted to adenylo-succinate by the enzyme adenylosuccinate synthetase, and the latter is converted to the first adenosine nucleotide, AMP (AMP), by the action of adenylosuccinate lyase. AMP is phosphorylated to ADP and subsequently to ATP. While the first phosphorylation is catalyzed by the dedicated enzyme adenylate kinase, reactions that convert ADP to ATP are numerous and found in multiple pathways, including fueling pathways such as anaerobic respiration, TCA-aerobic respiration, fermentation, and glycolysis. However, a major source for this conversion is the ATP synthase complex, which is membrane bound and utilizes the proton gradient across membranes to phosphorylate ADP. This is the reaction depicted in this pathway. ADP can also be converted to the deoxy form dADP (dADP) by the enzyme nucleoside diphosphate reductase. Once formed, dADP can be phosphorylated into the DNA building block dATP by the broad substrate range enzyme nucleoside diphosphate kinase. In bacterial systems genetic studies indicate that the majority of de novo purine biosynthetic genes are unlinked but may act as a single unit of regulation controlled by the `purR' repressor protein [PMID 2404765].

Steps:
[adenosine ribonucleotides de novo biosynthesis]
1. L-aspartate + IMP + GTP => adenylosuccinate + phosphate + GDP + 2 H+ (EC 6.3.4.4; ADENYLOSUCCINATE-SYNTHASE-RXN)
   enzyme: adenylosuccinate synthetase, encoded by Manes.09G028800
2. adenylosuccinate => AMP + fumarate (EC 4.3.2.2; AMPSYN-RXN)
   enzyme: adenylosuccinate lyase, encoded by Manes.07G124700, Manes.10G018200
3. ATP [in] + H2O [in] + 3 H+ [in] <=> ADP [in] + phosphate [in] + 4 H+ [out] (EC 7.1.2.2; ATPSYN-RXN; location: inner membrane (sensu Gram-negative Bacteria))
   enzyme: ATP synthase, encoded by Manes.01G148200, Manes.02G106800, Manes.02G188100, Manes.02G196400, Manes.05G195000, Manes.06G062900, Manes.06G084900, Manes.06G177500, Manes.07G050600, Manes.07G088000, Manes.07G101100, Manes.08G064200, Manes.09G068900, Manes.09G128600, Manes.10G045500, Manes.11G098900, Manes.14G008200, Manes.14G085400, Manes.14G110100, Manes.15G071200, Manes.16G007000, Manes.17G024500
4. ATP + AMP <=> 2 ADP (EC 2.7.4.3; ADENYL-KIN-RXN)
   enzyme: adenylate kinase, encoded by Manes.02G199500, Manes.04G024900, Manes.06G117800, Manes.07G104800, Manes.09G167100, Manes.10G040400, Manes.13G016600, Manes.14G053000, Manes.14G053400, Manes.14G139700, Manes.15G158900, Manes.17G104800
[adenosine deoxyribonucleotides de novo biosynthesis]
5. ADP + a reduced thioredoxin => dADP + an oxidized thioredoxin + H2O (EC 1.17.4.1; ADPREDUCT-RXN)
   no enzyme is linked to this step in the database
6. ATP + dADP => ADP + dATP (EC 2.7.4.6; DADPKIN-RXN)
   enzyme: nucleoside-diphosphate kinase, encoded by Manes.14G055000, Manes.14G034500, Manes.06G115500, Manes.04G147100, Manes.02G009500, Manes.01G273800, Manes.01G048900
   enzyme: dADP kinase, encoded by Manes.05G056000

Genes (45): Manes.09G028800, Manes.07G124700, Manes.10G018200, Manes.01G148200, Manes.02G106800, Manes.02G188100, Manes.02G196400, Manes.05G195000, Manes.06G062900, Manes.06G084900, Manes.06G177500, Manes.07G050600, Manes.07G088000, Manes.07G101100, Manes.08G064200, Manes.09G068900, Manes.09G128600, Manes.10G045500, Manes.11G098900, Manes.14G008200, Manes.14G085400, Manes.14G110100, Manes.15G071200, Manes.16G007000, Manes.17G024500, Manes.02G199500, Manes.04G024900, Manes.06G117800, Manes.07G104800, Manes.09G167100, Manes.10G040400, Manes.13G016600, Manes.14G053000, Manes.14G053400, Manes.14G139700, Manes.15G158900, Manes.17G104800, Manes.14G055000, Manes.14G034500, Manes.06G115500, Manes.05G056000, Manes.04G147100, Manes.02G009500, Manes.01G273800, Manes.01G048900
